Urea degradation in Natrinema ejinorense

Class: Nitrogen metabolism. Proteins placed by automatic annotation (unreviewed entries).

Sub-pathway: CO(2) and NH(3) from urea (urease route)
Step 1 of 1: urease (EC 3.5.1.5). Genes: ureA (CP557_05795, A0A2A5QTC0), ureB (CP557_05785, A0A2A5QTE4), ureC (CP557_05790, A0A2A5QTF8)
  urea + 2 H2O + H(+) = hydrogencarbonate + 2 NH4(+) [RHEA:20557]
